Glutathione metabolism in Xanthomarina gelatinilytica

Class: Sulfur metabolism. Proteins placed by automatic annotation (unreviewed entries).

Member: glutathione gamma-glutamate hydrolase (EC 3.4.19.13); gamma-glutamyltransferase (EC 2.3.2.2). Genes: D778_00871 (M7MXW5)
  an S-substituted glutathione + H2O = an S-substituted L-cysteinylglycine + L-glutamate [RHEA:59468]
  an N-terminal (5-L-glutamyl)-[peptide] + an alpha-amino acid = 5-L-glutamyl amino acid + an N-terminal L-alpha-aminoacyl-[peptide] [RHEA:23904]
  glutathione + H2O = L-cysteinylglycine + L-glutamate [RHEA:28807]
